Organism: Psychrobacter arcticus 273-4. Proteins placed by automatic annotation (unreviewed entries).

Sub-pathway: 2-amino-4-hydroxy-6-hydroxymethyl-7,8-dihydropteridine diphosphate from 7,8-dihydroneopterin triphosphate
Step 3 of 4: dihydroneopterin aldolase (EC 4.1.2.25); 7,8-dihydroneopterin epimerase (EC 5.1.99.8). Genes: folB (Psyc_1182, Q4FSH5)
  7,8-dihydroneopterin = 6-hydroxymethyl-7,8-dihydropterin + glycolaldehyde [RHEA:10540]
  7,8-dihydroneopterin = 7,8-dihydromonapterin [RHEA:45328]

Sub-pathway: 7,8-dihydrofolate from 2-amino-4-hydroxy-6-hydroxymethyl-7,8-dihydropteridine diphosphate and 4-aminobenzoate
Step 1 of 2: dihydropteroate synthase (EC 2.5.1.15). Genes: folP (Psyc_1737, Q4FQX3)
  (7,8-dihydropterin-6-yl)methyl diphosphate + 4-aminobenzoate = 7,8-dihydropteroate + diphosphate [RHEA:19949]
Step 2 of 2: tetrahydrofolate synthase (EC 6.3.2.17); dihydrofolate synthase (EC 6.3.2.12). Genes: folC (Psyc_0435, Q4FUL0)
  (6S)-5,6,7,8-tetrahydrofolyl-(gamma-L-Glu)(n) + L-glutamate + ATP = (6S)-5,6,7,8-tetrahydrofolyl-(gamma-L-Glu)(n+1) + ADP + phosphate + H(+) [RHEA:10580]
  7,8-dihydropteroate + L-glutamate + ATP = 7,8-dihydrofolate + ADP + phosphate + H(+) [RHEA:23584]
  10-formyltetrahydrofolyl-(gamma-L-Glu)(n) + L-glutamate + ATP = 10-formyltetrahydrofolyl-(gamma-L-Glu)(n+1) + ADP + phosphate + H(+) [RHEA:51904]
  (6R)-5,10-methylenetetrahydrofolyl-(gamma-L-Glu)(n) + L-glutamate + ATP = (6R)-5,10-methylenetetrahydrofolyl-(gamma-L-Glu)(n+1) + ADP + phosphate + H(+) [RHEA:51912]

Sub-pathway: 5,6,7,8-tetrahydrofolate from 7,8-dihydrofolate
Step 1 of 1: dihydrofolate reductase (EC 1.5.1.3). Genes: folA (Psyc_2012, Q4FQ49)
  (6S)-5,6,7,8-tetrahydrofolate + NADP(+) = 7,8-dihydrofolate + NADPH + H(+) [RHEA:15009]

Not placed at a step:
Other members. Genes: Psyc_1181 (Q4FSH6), folK (Psyc_0115, Q4FVG9)

Pathway: tetrahydrofolate biosynthesis (cofactor biosynthesis) in Psychrobacter arcticus 273-4.
